Enzyme classification > EC_6 ligases > EC_6.2 ligase forming carbon-sulfur bond
Triticum dicoccoides, MapMan bin assignment (PLAZA 5.0)

Identifier: 50.6.2
Parent bin: Enzyme classification > EC_6 ligases

Genes assigned to this bin (6):
- LOC119303344 (long chain acyl-CoA synthetase 2-like)
- LOC119323241 (long chain acyl-CoA synthetase 1-like)
- TRIDC5AG024920
- TRIDC5BG026140
- TRIDC7AG013490
- TRIDC7BG001720
